EMBL GEMs Halobacillus kuroshimensis DSM 18393: Threonine and Lysine Metabolism
Organism: Halobacillus kuroshimensis DSM 18393
13 reactions and 20 genes.
The model file names no subsystems; reactions are grouped by the subsystem or pathway that their identifiers have in BiGG, VMH, KEGG or MetaCyc, so a group may be only a fragment of its pathway.

1. Aspartate kinase, EC 2.7.2.4
   L-Aspartate + ATP <-> 4-Phospho-L-aspartate + ADP  (cytosol)
   Genes: WP_027954257.1 or WP_027955453.1 or WP_051254555.1

2. Aspartate-semialdehyde dehydrogenase, EC 1.2.1.11
   L-Aspartate 4-semialdehyde + Nicotinamide adenine dinucleotide phosphate + Phosphate <-> 4-Phospho-L-aspartate + H+ + Nicotinamide adenine dinucleotide phosphate - reduced  (cytosol)
   Genes: WP_027954256.1

3. Homoserine dehydrogenase (NADPH), EC 1.1.1.3
   L-Homoserine + Nicotinamide adenine dinucleotide phosphate <-> L-Aspartate 4-semialdehyde + H+ + Nicotinamide adenine dinucleotide phosphate - reduced  (cytosol)
   Genes: WP_027954831.1 or WP_027956713.1 or WP_035532202.1

4. Dihydrodipicolinate synthase
   L-Aspartate 4-semialdehyde + Pyruvate -> 2,3-Dihydrodipicolinate + H+ + 2 H2O  (cytosol)
   Genes: WP_027956032.1

5. Dihydrodipicolinate reductase (NADPH), EC 1.3.1.26
   2,3-Dihydrodipicolinate + H+ + Nicotinamide adenine dinucleotide phosphate - reduced -> Nicotinamide adenine dinucleotide phosphate + 2,3,4,5-Tetrahydrodipicolinate  (cytosol)
   Genes: WP_027954400.1

6. Tetrahydrodipicolinate succinylase, EC 2.3.1.117
   H2O + Succinyl-CoA + 2,3,4,5-Tetrahydrodipicolinate -> Coenzyme A + N-Succinyl-2-L-amino-6-oxoheptanedioate  (cytosol)
   Genes: WP_027956297.1

7. Succinyldiaminopimelate transaminase, EC 2.6.1.17
   2-Oxoglutarate + N-Succinyl-LL-2,6-diaminoheptanedioate <-> L-Glutamate + N-Succinyl-2-L-amino-6-oxoheptanedioate  (cytosol)
   Genes: WP_027954544.1

8. Homoserine kinase, EC 2.7.1.39
   ATP + L-Homoserine -> ADP + H+ + O-Phospho-L-homoserine  (cytosol)
   Genes: WP_027954829.1

9. Threonine synthase, EC 4.2.3.1
   H2O + O-Phospho-L-homoserine -> Phosphate + L-Threonine  (cytosol)
   Genes: WP_027954830.1 or WP_027956718.1

10. Succinyl-diaminopimelate desuccinylase, EC 3.5.1.18
   H2O + N-Succinyl-LL-2,6-diaminoheptanedioate -> LL-2,6-Diaminoheptanedioate + Succinate  (cytosol)
   Genes: WP_027955094.1 or WP_035531154.1

11. Diaminopimelate epimerase, EC 5.1.1.7
   LL-2,6-Diaminoheptanedioate <-> Meso-2,6-Diaminoheptanedioate  (cytosol)
   Genes: WP_027953756.1

12. Diaminopimelate decarboxylase, EC 4.1.1.20
   Meso-2,6-Diaminoheptanedioate + H+ -> CO2 + L-Lysine  (cytosol)
   Genes: WP_027953657.1 or WP_027954474.1

13. Lysine decarboxylase, EC 4.1.1.18
   H+ + L-Lysine -> 1,5-Diaminopentane + CO2  (cytosol)
   Genes: WP_027953505.1